Riboflavin biosynthesis in Hallerella succinigenes

Class: Cofactor biosynthesis. Proteins placed by automatic annotation (unreviewed entries).

Sub-pathway: 2-hydroxy-3-oxobutyl phosphate from D-ribulose 5-phosphate
Step 1 of 1: 3,4-dihydroxy-2-butanone-4-phosphate synthase (EC 4.1.99.12); GTP cyclohydrolase II (EC 3.5.4.25). Genes: ribBA (BGX16_0507, A0A2M9A4M2)
  D-ribulose 5-phosphate = (2S)-2-hydroxy-3-oxobutyl phosphate + formate + H(+) [RHEA:18457]
  GTP + 4 H2O = 2,5-diamino-6-hydroxy-4-(5-phosphoribosylamino)-pyrimidine + formate + 2 phosphate + 3 H(+) [RHEA:23704]

Sub-pathway: 5-amino-6-(D-ribitylamino)uracil from GTP
Step 2 of 4: diaminohydroxyphosphoribosylaminopyrimidine deaminase (EC 3.5.4.26); 5-amino-6-(5-phosphoribosylamino)uracil reductase (EC 1.1.1.193). Genes: BGX16_0560 (A0A2M9A4R8)
  2,5-diamino-6-hydroxy-4-(5-phosphoribosylamino)-pyrimidine + H2O + H(+) = 5-amino-6-(5-phospho-D-ribosylamino)uracil + NH4(+) [RHEA:21868]
  5-amino-6-(5-phospho-D-ribitylamino)uracil + NADP(+) = 5-amino-6-(5-phospho-D-ribosylamino)uracil + NADPH + H(+) [RHEA:17845]

Sub-pathway: riboflavin from 2-hydroxy-3-oxobutyl phosphate and 5-amino-6-(D-ribitylamino)uracil
Step 1 of 2: 6,7-dimethyl-8-ribityllumazine synthase (EC 2.5.1.78). Genes: ribH (BGX16_0506, A0A2M9A4C2)
  (2S)-2-hydroxy-3-oxobutyl phosphate + 5-amino-6-(D-ribitylamino)uracil = 6,7-dimethyl-8-(1-D-ribityl)lumazine + phosphate + 2 H2O + H(+) [RHEA:26152]
